L-histidine degradation into L-glutamate in Acinetobacter amyesii

Class: Amino-acid degradation. Proteins placed by automatic annotation (unreviewed entries).

Sub-pathway: N-formimidoyl-L-glutamate from L-histidine
Step 1 of 3: histidine ammonia-lyase (EC 4.3.1.3). Genes: hutH (B1202_03245, A0A1T1H7B4)
  L-histidine = trans-urocanate + NH4(+) [RHEA:21232]
Step 2 of 3: urocanate hydratase (EC 4.2.1.49). Genes: hutU (B1202_03250, A0A1T1H7I6)
  4-imidazolone-5-propanoate = trans-urocanate + H2O [RHEA:13101]
Step 3 of 3: imidazolonepropionase (EC 3.5.2.7). Genes: hutI (B1202_03235, A0A1T1H719)
  4-imidazolone-5-propanoate + H2O = N-formimidoyl-L-glutamate [RHEA:23660]

Sub-pathway: L-glutamate from N-formimidoyl-L-glutamate (hydrolase route)
Step 1 of 1: formimidoylglutamase (EC 3.5.3.8). Genes: hutG (B1202_03230, A0A1T1H737)
  N-formimidoyl-L-glutamate + H2O = formamide + L-glutamate [RHEA:22492]
